Carbon fixation in photosynthetic organisms - Shewanella halotolerans
KEGG pathway shao00710
Organism: Shewanella halotolerans (Prokaryotes > Bacteria > other Gammaproteobacteria > Shewanella)
Derived from the reference map by orthology, which does not show that the pathway is active here.
Only part of this genome's gene assignments is listed here.
Class: Metabolism > Energy metabolism

CAM (Crassulacean acid metabolism), dark (module M00168, complete in this genome):
(1) Phosphoenolpyruvate + CO2 => Oxaloacetate. Orthophosphate + Oxaloacetate <=> H2O + Phosphoenolpyruvate + CO2 (R00345, EC 4.1.1.31). Catalysed by phosphoenolpyruvate carboxylase: ppc (K0H81_01055).
(2) Oxaloacetate => (S)-Malate. (S)-Malate + NAD+ <=> Oxaloacetate + NADH + H+ (R00342, EC 1.1.1.37). Catalysed by malate dehydrogenase: mdh (K0H81_15740).

Reductive pentose phosphate cycle (Calvin cycle) (module M00165, partly present):
(1) CO2 + D-Ribulose 1,5-bisphosphate => 3-Phospho-D-glycerate. Reaction R00024.
(2) 3-Phospho-D-glycerate => 3-Phospho-D-glyceroyl phosphate. ATP + 3-Phospho-D-glycerate <=> ADP + 3-Phospho-D-glyceroyl phosphate (R01512, EC 2.7.2.3). Catalysed by phosphoglycerate kinase: K0H81_03905.
(3) 3-Phospho-D-glyceroyl phosphate => D-Glyceraldehyde 3-phosphate. D-Glyceraldehyde 3-phosphate + Orthophosphate + NAD+ <=> 3-Phospho-D-glyceroyl phosphate + NADH + H+ (R01061, EC 1.2.1.12). Catalysed by glyceraldehyde 3-phosphate dehydrogenase (phosphorylating): gap (K0H81_09705), K0H81_09715.
(4) D-Glyceraldehyde 3-phosphate <=> Glycerone phosphate (R01015, EC 5.3.1.1). Catalysed by triosephosphate isomerase (TIM): tpiA (K0H81_05470).
(5) D-Glyceraldehyde 3-phosphate + Glycerone phosphate => D-Fructose 1,6-bisphosphate. D-Fructose 1,6-bisphosphate <=> Glycerone phosphate + D-Glyceraldehyde 3-phosphate (R01068, EC 4.1.2.13). Catalysed by fructose-bisphosphate aldolase, class II: fba (K0H81_03910).
(6) D-Fructose 1,6-bisphosphate => D-Fructose 6-phosphate. D-Fructose 1,6-bisphosphate + H2O <=> D-Fructose 6-phosphate + Orthophosphate (R00762, EC 3.1.3.11). Catalysed by fructose-1,6-bisphosphatase I: K0H81_16215.
(7) D-Fructose 6-phosphate + D-Glyceraldehyde 3-phosphate <=> D-Erythrose 4-phosphate + D-Xylulose 5-phosphate (R01067, EC 2.2.1.1). Catalysed by transketolase: tkt (K0H81_03895).
(8) D-Erythrose 4-phosphate + Glycerone phosphate => Sedoheptulose 1,7-bisphosphate. Sedoheptulose 1,7-bisphosphate <=> Glycerone phosphate + D-Erythrose 4-phosphate (R01829, EC 4.1.2.13). Catalysed by fructose-bisphosphate aldolase, class II: fba.
(9) From the product of step 7: D-Erythrose 4-phosphate + D-Fructose 6-phosphate => Sedoheptulose 7-phosphate + D-Glyceraldehyde 3-phosphate. Sedoheptulose 7-phosphate + D-Glyceraldehyde 3-phosphate <=> D-Erythrose 4-phosphate + D-Fructose 6-phosphate (R08575, EC 2.2.1.2). Catalysed by transaldolase: tal (K0H81_14670).
(10) From the product of step 8: Sedoheptulose 1,7-bisphosphate => Sedoheptulose 7-phosphate. Reaction R01845.
(11) Sedoheptulose 7-phosphate + D-Glyceraldehyde 3-phosphate <=> D-Ribose 5-phosphate + D-Xylulose 5-phosphate (R01641, EC 2.2.1.1). Catalysed by transketolase: tkt.
(12) D-Ribose 5-phosphate <=> D-Ribulose 5-phosphate (R01056, EC 5.3.1.6). Catalysed by ribose 5-phosphate isomerase A: rpiA (K0H81_15945).
(13) From the product of step 11: D-Xylulose 5-phosphate => D-Ribulose 5-phosphate. D-Ribulose 5-phosphate <=> D-Xylulose 5-phosphate (R01529, EC 5.1.3.1). Catalysed by ribulose-phosphate 3-epimerase: rpe (K0H81_01150).
(14) D-Ribulose 5-phosphate => D-Ribulose 1,5-bisphosphate. ATP + D-Ribulose 5-phosphate <=> ADP + D-Ribulose 1,5-bisphosphate (R01523, EC 2.7.1.19). Catalysed by phosphoribulokinase: K0H81_03060.

Further reactions:
- Oxaloacetate => Phosphoenolpyruvate. ATP + Oxaloacetate <=> ADP + Phosphoenolpyruvate + CO2 (R00341, EC 4.1.1.49). Catalysed by phosphoenolpyruvate carboxykinase (ATP): K0H81_19055.
- (S)-Malate <=> Pyruvate + CO2. (S)-Malate + NADP+ <=> Pyruvate + CO2 + NADPH + H+ (R00216, EC 1.1.1.40). Catalysed by malate dehydrogenase (oxaloacetate-decarboxylating)(NADP+): K0H81_02000.

Modules complete in this genome:
- CAM (Crassulacean acid metabolism), dark (M00168)
